Organism: Phytohabitans flavus. Proteins placed by automatic annotation (unreviewed entries).

Member: N-acetylmuramic acid 6-phosphate etherase (EC 4.2.1.126). Genes: murQ (Pflav_083120, A0A6F8Y709)
  N-acetyl-D-muramate 6-phosphate + H2O = N-acetyl-D-glucosamine 6-phosphate + (R)-lactate [RHEA:26410]

Pathway: N-acetylmuramate degradation (amino-sugar metabolism) in Phytohabitans flavus.
